Oxidoreductases: acting on the aldehyde or oxo group of donors (EC 1.2) in the metabolic network seed_Opt158879_1 of Staphylococcus aureus (strain N315)

- glycolaldehyde:NAD+ oxidoreductase (rxn00979): NADH + 2 H(+) + glycolate <=> NAD(+) + glycolaldehyde + H2O [cytoplasm]. EC 1.2.1.3, 1.2.1.21, 1.2.1.19, 1.2.1.5
- D-Glyceraldehyde:NAD+ oxidoreductase (rxn01286): (R)-glycerate + NADH + 2 H(+) <=> NAD(+) + D-glyceraldehyde + H2O [cytoplasm]. Genes: peg.1789 or peg.1991. EC 1.2.1.3
- (S)-1-pyrroline-5-carboxylate:NAD+ oxidoreductase (rxn00503): NADH + H(+) + L-glutamate <=> (S)-1-pyrroline-5-carboxylate + NAD(+) + 2 H2O [cytoplasm]. Genes: peg.2427. EC 1.2.1.88
- pyruvate:thiamin diphosphate acetaldehydetransferase (decarboxylating) (rxn00011): H(+) + pyruvate + thiamine diphosphate => CO2 + 2-(1-hydroxyethyl)thiamine diphosphate [cytoplasm]. Genes: peg.186 or (peg.1924 and peg.1925) or peg.2082 or (peg.973 and peg.974). EC 1.2.4.1, 2.2.1.6, 4.1.1.1
- L-Glutamate 5-semialdehyde:NAD+ oxidoreductase (rxn00183): L-glutamate 5-semialdehyde + NAD(+) + H2O <=> NADH + 2 H(+) + L-glutamate [cytoplasm]. Genes: peg.2427. EC 1.2.1.88
- R00621 (rxn00441): 2-oxoglutarate + 5 H(+) + thiamine diphosphate => CO2 + 3-carboxy-1-hydroxypropylthiamine diphosphate [cytoplasm]. Genes: peg.1288. EC 1.2.4.2
- R07600 (rxn07431): (R)-lipoamide + 2-methyl-1-hydroxypropylthiamine diphosphate <=> 3 H(+) + thiamine diphosphate + S-(2-methylpropanoyl)-dihydrolipoamide [cytoplasm]. Genes: peg.1392 and peg.1393. EC 1.2.4.4
- R07604 (rxn07435): (R)-lipoamide + 2-Methyl-1-hydroxybutyl-ThPP <=> thiamine diphosphate + [Dihydrolipoyllysine-residue (2-methylpropanoyl)transferase] S-(2-methylbutanoyl)dihydrolipoyllysine [cytoplasm]. Genes: peg.1392 and peg.1393. EC 1.2.4.4
- R07602 (rxn07433): (R)-lipoamide + 3-Methyl-1-hydroxybutyl-ThPP <=> thiamine diphosphate + [Dihydrolipoyllysine-residue (2-methylpropanoyl)transferase] S-(3-methylbutanoyl)dihydrolipoyllysine [cytoplasm]. Genes: peg.1392 and peg.1393. EC 1.2.4.4
- L-glutamate-semialdehyde: NADP+ oxidoreductase(L-glutamyl-tRNA(Glu)-forming) (rxn06591): NADP(+) + (S)-4-amino-5-oxopentanoate + a tRNAglu <=> NADPH + L-Glutamyl-tRNA-Glu [cytoplasm]. Genes: peg.1546. EC 1.2.1.70
- R07599 (rxn07430): 4 H(+) + thiamine diphosphate + 3-methyl-2-oxobutanoate => CO2 + 2-methyl-1-hydroxypropylthiamine diphosphate [cytoplasm]. Genes: peg.1392 and peg.1393. EC 1.2.4.4
- R07603 (rxn07434): (S)-3-methyl-2-oxopentanoate + 4 H(+) + thiamine diphosphate => CO2 + 2-Methyl-1-hydroxybutyl-ThPP [cytoplasm]. Genes: peg.1392 and peg.1393. EC 1.2.4.4
- R07601 (rxn07432): 4 H(+) + thiamine diphosphate + 4-methyl-2-oxopentanoate => CO2 + 3-Methyl-1-hydroxybutyl-ThPP [cytoplasm]. Genes: peg.1392 and peg.1393. EC 1.2.4.4
- R03270 (rxn02342): (R)-lipoamide + 2-(1-hydroxyethyl)thiamine diphosphate <=> thiamine diphosphate + (R)-S(6)-acetyldihydrolipoamide [cytoplasm]. Genes: peg.973 and peg.974. EC 1.2.4.1
- R03316 (rxn02376): (R)-lipoamide + 3-carboxy-1-hydroxypropylthiamine diphosphate <=> S-succinyl-dihydrolipoamide + 4 H(+) + thiamine diphosphate [cytoplasm]. Genes: peg.1288. EC 1.2.4.2
- (S)-2-Amino-6-oxohexanoate hydro-lyase (spontaneous) (rxn01664): (S)-2-amino-6-oxohexanoate => H(+) + L-1-piperideine-6-carboxylate + H2O [cytoplasm]. EC 1.2.1.31, 1.4.1.18
- Imidazole acetaldehyde:NAD+ oxidoreductase (rxn02853): NADH + 2 H(+) + imidazole-4-acetate <=> NAD(+) + imidazole-4-acetaldehyde + H2O [cytoplasm]. Genes: peg.1789 or peg.1991. EC 1.2.1.3
- 2-oxoglutarate synthase (rev) (rxn05939): succinyl-CoA + CO2 + a reduced ferredoxin [iron-sulfur] cluster <=> CoA + 2-oxoglutarate + an oxidized ferredoxin [iron-sulfur] cluster [cytoplasm]. Genes: peg.1167 and peg.1168. EC 1.2.7.3
- acetaldehyde:NAD+ oxidoreductase (CoA-acetylating) (rxn00171): acetyl-CoA + NADH + H(+) <=> CoA + NAD(+) + acetaldehyde [cytoplasm]. Genes: peg.146. EC 1.2.1.10
- (S)-lactaldehyde:NAD+ oxidoreductase (rxn01053): NADH + (S)-lactate + 2 H(+) <=> NAD(+) + (S)-lactaldehyde + H2O [cytoplasm]. Genes: peg.165. EC 1.2.1.3, 1.2.1.22, 1.2.1.21
- pyruvic (cytochrome b1) dehydrogenase (rxn09167): ubiquinone-8 + pyruvate + H2O => ubiquinol-8 + CO2 + acetate [cytoplasm]. Genes: peg.2412. EC 1.2.5.1
- D-glyceraldehyde-3-phosphate:NAD+ oxidoreductase (phosphorylating) (rxn00781): (2R)-3-phospho-glyceroyl phosphate + NADH + H(+) <=> NAD(+) + D-glyceraldehyde 3-phosphate + phosphate [cytoplasm]. Genes: peg.743. EC 1.2.1.12, 1.2.1.59
- D-glyceraldehyde-3-phosphate:NADP+ oxidoreductase (phosphorylating) (rxn00782): (2R)-3-phospho-glyceroyl phosphate + NADPH + H(+) => NADP(+) + D-glyceraldehyde 3-phosphate + phosphate [cytoplasm]. Genes: peg.1560. EC 1.2.1.59
- 4-Aminobutyraldehyde:NAD+ oxidoreductase (rxn01459): NADP(+) + 4-aminobutanal + H2O <=> NADPH + 4-aminobutanoate + 2 H(+) [cytoplasm]. Genes: peg.1789 or peg.1991. EC 1.2.1.19, 1.2.1.3
- 4-aminobutanal:NAD+ 1-oxidoreductase (rxn01851): NADH + 4-aminobutanoate + 2 H(+) <=> NAD(+) + 4-aminobutanal + H2O [cytoplasm]. Genes: peg.1789 or peg.1991. EC 1.2.1.19, 1.2.1.3
- N-acetyl-L-glutamate-5-semialdehyde:NADP+ 5-oxidoreductase (phosphrylating) (rxn02465): NADPH + N-acetyl-L-glutamyl 5-phosphate + H(+) => N-acetyl-L-glutamate 5-semialdehyde + NADP(+) + phosphate [cytoplasm]. Genes: peg.182. EC 1.2.1.38
- Acetaldehyde:NAD+ oxidoreductase (rxn00506): NAD(+) + acetaldehyde + H2O => NADH + 2 H(+) + acetate [cytoplasm]. Genes: peg.1789 or peg.1991. EC 1.2.1.3, 1.2.1.19, 1.2.1.36, 1.2.1.5
- L-Aspartate-4-semialdehyde:NADP+ oxidoreductase (phosphorylating) (rxn01643): 4-phospho-L-aspartate + NADPH + H(+) => NADP(+) + L-aspartate 4-semialdehyde + phosphate [cytoplasm]. Genes: peg.1269. EC 1.2.1.11
- p-cumic alcohol:NAD+ oxidoreductase (rxn01867): NADH + 2 H(+) + glycine betaine <=> NAD(+) + betaine aldehyde + H2O [cytoplasm]. Genes: peg.2493. EC 1.2.1.8
- p-Cumic alcohol:NADP+ oxidoreductase (rxn01868): NADP(+) + betaine aldehyde + H2O <=> NADPH + 2 H(+) + glycine betaine [cytoplasm]. Genes: peg.2493. EC 1.2.1.8
- D-erythrose 4-phosphate:NAD+ oxidoreductase (rxn01331): NADH + 4-phospho-D-erythronate + 2 H(+) <=> NAD(+) + D-erythrose 4-phosphate + H2O [cytoplasm]. Genes: peg.743. EC 1.2.1.72
